MapMan bin: RNA biosynthesis > organelle machinery > RNA polymerase activities > plastid-encoded RNA polymerase (PEP) complex > core components > core component RpoC1
Species: Solanum lycopersicum
Database: MapMan bin assignment (MapMan store resource 539)
Identifier: 15.6.1.2.1.3
Parent bin: RNA biosynthesis > organelle machinery > RNA polymerase activities > plastid-encoded RNA polymerase (PEP) complex > core components

Genes assigned to this bin (5):
- rpoC1 (RNA polymerase beta subunit)
- Solyc00g500052
- Solyc00g500135
- Solyc00g500205
- Solyc00g500319
